EMBL GEMs Reinekea blandensis MED297: Nucleotide Metabolism
Organism: Reinekea blandensis MED297
3 reactions and 3 genes.
The model file names no subsystems; reactions are grouped by the subsystem or pathway that their identifiers have in BiGG, VMH, KEGG or MetaCyc, so a group may be only a fragment of its pathway.

reaction | equation | compartment | EC | gene rule | PMID
Adenylate kinase (Inorganic triphosphate) | AMP + Inorganic triphosphate ⇌ ADP + Diphosphate | cytosol | 2.7.4.3 | WP_008044237.1 | -
CMP deaminase | CMP + H+ + H2O → Ammonium + UMP | cytosol | 3.5.4.12 | WP_008047007.1 | -
5-Methylcytosine aminohydrolase | H+ + H2O + 5-Methylcytosine ⇌ Ammonium + Thymine | cytosol | 3.5.4.1 | WP_008043080.1 | -

Genes: WP_008044237.1, WP_008047007.1, WP_008043080.1